# Chromatin organisation > nucleosome remodeling > SWI/SNF chromatin remodeling complexes > BAF-type modules > component BRD

Organism: Solanum lycopersicum
Source: MapMan bin assignment (PLAZA 5.0)

Genes assigned to this bin (3):
- LOC101245078 (uncharacterized LOC101245078)
- LOC101247829 (uncharacterized LOC101247829)
- LOC101253085 (uncharacterized LOC101253085)

Identifier: 12.4.1.2.2
Parent bin: Chromatin organisation > nucleosome remodeling > SWI/SNF chromatin remodeling complexes > BAF-type modules
